Secondary metabolism

Organism: Oryza meridionalis
Source: Plant Reactome R-OME-2744344; GO: secondary metabolite biosynthetic process (GO:0044550)

Inferred computationally, by protein orthology, from the curated rice pathway; names of forms and residue numbers follow that pathway's proteins.

Part of: Metabolism and regulation
Sub-pathways:
- 13-LOX and 13-HPL pathway
- Anthocyanin biosynthesis (delphinidin 3-O-glucoside)
- Anthocyanin biosynthesis (pelargonidin 3-O-glucoside, cyanidin 3-O-glucoside)
- Carotenoid biosynthesis
- Coumarin biosynthesis (via 2-coumarate)
- Divinyl ether biosynthesis II (13-LOX)
- Ent-kaurene biosynthesis
- Flavonoid biosynthesis
- Galactosylcyclitol biosynthesis
- Gentiodelphin biosynthesis
- Geranylgeranyldiphosphate biosynthesis II (plastidic)
- Hydroxycinnamic acid serotonin amides biosynthesis
- Lactucaxanthin biosynthesis
- Leucodelphinidin biosynthesis
- Leucopelargonidin and leucocyanidin biosynthesis
- Linear furanocoumarin biosynthesis
- Mevalonate pathway
- Momilactone biosynthesis
- Monoterpene biosynthesis
- Myo-inositol biosynthesis
- Oleoresin monoterpene volatiles biosynthesis
- Oleoresin sesquiterpene volatiles biosynthesis
- Oryzalexin S biosynthesis
- Oryzalide A biosynthesis
- Phaseic acid biosynthesis
- Phenylpropanoid biosynthesis, initial reactions
- Phenylpropanoid biosynthesis
- Phytic acid biosynthesis
- Phytocassane biosynthesis
- Phytyl-PP biosynthesis
- Pinobanksin biosynthesis
- Polyisoprenoid biosynthesis
- Salicylate biosynthesis
- Secologanin and strictosidine biosynthesis
- Sterol biosynthesis
- Suberin biosynthesis
- Tricin biosynthesis
- UDP-N-acetylgalactosamine biosynthesis

Members (sub-pathways included) (111): OMERI01G00030, OMERI01G00190, OMERI01G13570, OMERI01G14530, OMERI01G22200, OMERI01G26410, OMERI01G27710, OMERI01G29350, OMERI01G31250, OMERI01G32430, OMERI02G00230, OMERI02G02360, OMERI02G07540, OMERI02G07710, OMERI02G07930, OMERI02G08280, OMERI02G13150, OMERI02G14720, OMERI02G15730, OMERI02G15780, OMERI02G18620, OMERI02G20900, OMERI02G20910, OMERI02G20950, OMERI02G22840, OMERI02G23430, OMERI02G24220, OMERI02G24230, OMERI02G24240, OMERI02G24250, OMERI02G27940, OMERI02G28230, OMERI02G29160, OMERI02G30980, OMERI02G35240, OMERI03G00840, OMERI03G01440, OMERI03G02820, OMERI03G03790, OMERI03G05680, OMERI03G06450, OMERI03G06640, OMERI03G08770, OMERI03G10790, OMERI03G22480, OMERI03G27250, OMERI03G27650, OMERI03G29370, OMERI03G31490, OMERI03G35160, OMERI03G35850, OMERI04G00030, OMERI04G02820, OMERI04G09180, OMERI04G12710, OMERI04G12860, OMERI04G15700, OMERI04G15720, OMERI04G20620, OMERI04G22230, OMERI04G23820, OMERI05G00250, OMERI05G14310, OMERI05G15010, OMERI05G19260, OMERI05G20020, OMERI06G06070, OMERI06G20640, OMERI06G28090, OMERI07G04980, OMERI07G05230, OMERI07G09090, OMERI07G09910, OMERI07G12510, OMERI07G12970, OMERI07G14570, OMERI07G14580, OMERI07G14680, OMERI07G15760, OMERI07G18120, OMERI07G18370, OMERI07G21960, OMERI08G02070, OMERI08G02450, OMERI08G03440, OMERI08G04560, OMERI08G13440, OMERI08G13480, OMERI08G16780, OMERI08G17340, OMERI09G06550, OMERI09G08260, OMERI09G09850, OMERI09G10170, OMERI09G11410, OMERI09G11620, OMERI09G12330, OMERI09G12440, OMERI10G04300, OMERI10G05590, OMERI10G06410, OMERI10G12180, OMERI10G13890, OMERI10G14100, OMERI10G15250, OMERI11G02270, OMERI11G11190, OMERI12G03060, OMERI12G05680, OMERI12G09850, OMERI12G11200